Pathway: Mismatch repair - Aeromonas sp. 2692-1
KEGG pathway aej03430
Organism: Aeromonas sp. 2692-1 (Prokaryotes > Bacteria > other Gammaproteobacteria > Aeromonas)
Projected from a reference pathway through KEGG orthologs, so not all of it need apply to this organism.
Class: Genetic Information Processing > Replication and repair

DNA mismatch repair (MMR) is a highly conserved biological pathway that plays a key role in maintaining genomic stability. MMR corrects DNA mismatches generated during DNA replication, thereby preventing mutations from becoming permanent in dividing cells. MMR also suppresses homologous recombination and was recently shown to play a role in DNA damage signaling. Defects in MMR are associated with genome-wide instability, predisposition to certain types of cancer including HNPCC, resistance to certain chemotherapeutic agents, and abnormalities in meiosis and sterility in mammalian systems. The Escherichia coli MMR pathway has been extensively studied and is well characterized. In E. coli, the mismatch-activated MutS-MutL-ATP complex licenses MutH to incise the nearest unmethylated GATC sequence. UvrD and an exonuclease generate a gap. This gap is filled by pol III and DNA ligase. The GATC sites are then methylated by Dam. Several human MMR proteins have been identified based on their homology to E. coli MMR proteins. These include human homologs of MutS and MutL. Although E. coli MutS and MutL proteins are homodimers, human MutS and MutL homologs are heterodimers. The role of hemimethylated dGATC sites as a signal for strand discrimination is not conserved from E. coli to human. Human MMR is presumed to be nick-directed in vivo, and is thought to discriminate daughter and template strands using a strand-specific nick.

## Genes
- mutS (E5E97_01325): DNA mismatch repair protein MutS [K03555]
- mutL (E5E97_09180): DNA mismatch repair endonuclease MutL [K03572]
- mutH (E5E97_07645): DNA mismatch repair endonuclease MutH [K03573]
- uvrD (E5E97_05305): DNA helicase II [K03657; EC 5.6.2.4]
- sbcB (E5E97_14730): exodeoxyribonuclease I [K01141; EC 3.1.11.1]
- xseA (E5E97_17535): exodeoxyribonuclease VII large subunit [K03601; EC 3.1.11.6]
- recJ (E5E97_22295): single-stranded-DNA-specific exonuclease RecJ [K07462; EC 3.1.-.-]
- E5E97_02530: single-stranded DNA-binding protein [K03111]
- dnaE (E5E97_10575): DNA polymerase III subunit alpha [K02337; EC 2.7.7.7]
- dnaN (E5E97_04320): DNA polymerase III subunit beta [K02338; EC 2.7.7.7]
- E5E97_16580: DNA polymerase III subunit gamma/tau [K02343; EC 2.7.7.7]
- holA (E5E97_22195): DNA polymerase III subunit delta [K02340; EC 2.7.7.7]
- holB (E5E97_16355): DNA polymerase III subunit delta' [K02341; EC 2.7.7.7]
- dnaQ (E5E97_12945): DNA polymerase III subunit epsilon [K02342; EC 2.7.7.7]
- E5E97_17335: 3'-5' exonuclease [K02342; EC 2.7.7.7]
- E5E97_12185: DUF3283 family protein [K02345; EC 2.7.7.7]
- E5E97_01240: DNA polymerase III subunit chi [K02339; EC 2.7.7.7]
- E5E97_08160: DNA polymerase III subunit psi [K02344; EC 2.7.7.7]
- ligA (E5E97_10775): NAD-dependent DNA ligase LigA [K01972; EC 6.5.1.2]
- E5E97_21875: Dam family site-specific DNA-(adenine-N6)-methyltransferase [K06223; EC 2.1.1.72]
